UDP-alpha-D-glucuronate biosynthesis in Desulfosoma caldarium

Class: Nucleotide-sugar biosynthesis. Proteins placed by automatic annotation (unreviewed entries).

Sub-pathway: UDP-alpha-D-glucuronate from UDP-alpha-D-glucose
Step 1 of 1: UDP-glucose 6-dehydrogenase (EC 1.1.1.22). Genes: EDC27_2115 (A0A3N1UQ37)
  UDP-alpha-D-glucose + 2 NAD(+) + H2O = UDP-alpha-D-glucuronate + 2 NADH + 3 H(+) [RHEA:23596]
